Organism: Picathartes gymnocephalus. Proteins placed by automatic annotation (unreviewed entries).

Sub-pathway: dUMP from dCTP (dUTP route)
Step 2 of 2: dUTP diphosphatase (EC 3.6.1.23). Genes: Dut (PICGYM_R00686, A0A851B5J3)
  dUTP + H2O = dUMP + diphosphate + H(+) [RHEA:10248]

Pathway: dUMP biosynthesis (pyrimidine metabolism) in Picathartes gymnocephalus.
